# Predicted complex H3C1-UBR7
Organism: Homo sapiens
Complex Portal accession: CPX-17195

Components:
1. H3C1 (Histone H3.1, UniProt P68431)
2. UBR7 (Putative E3 ubiquitin-protein ligase UBR7, UniProt Q8N806)

hu.MAP: huMAP3_07577.1
Evidence: machine learning method evidence used in automatic assertion (ECO:0008004)